Sphingolipid metabolism in Sporisorium graminicola

Class: Lipid metabolism. Proteins placed by automatic annotation (unreviewed entries).

Other members. Genes: EX895_004755 (A0A4U7KNK1), EX895_002062 (A0A4U7KVX8)
